A KEGG organism pathway
Organism: Thermomonas aquatica (Prokaryotes > Bacteria > other Gammaproteobacteria > Thermomonas)
Derived from the reference map by orthology, which does not show that the pathway is active here.

Reactions:
3-[(3aS,4S,5R,7aS)-5-Hydroxy-7a-methyl-1-oxooctahydro-1H-inden-4-yl]-3-oxopropanoyl-CoA => Acetyl-CoA + (3aS,4S,5R,7aS)-5-Hydroxy-7a-methyl-1-oxooctahydro-1H-indene-4-carboxyl-CoA. 3-[(3aS,4S,5R,7aS)-5-Hydroxy-7a-methyl-1-oxooctahydro-1H-inden-4-yl]-3-oxopropanoyl-CoA + CoA <=> (3aS,4S,5R,7aS)-5-Hydroxy-7a-methyl-1-oxooctahydro-1H-indene-4-carboxyl-CoA + Acetyl-CoA (R13479, EC 2.3.1.16). Catalysed by acetyl-CoA acyltransferase: FHQ07_00640.
9-Carboxy-6-methyl-3,7-dioxononanoyl-CoA => Acetyl-CoA + 7-Carboxy-4-methyl-5-oxoheptanoyl-CoA. 9-Carboxy-6-methyl-3,7-dioxononanoyl-CoA + CoA <=> 7-Carboxy-4-methyl-5-oxoheptanoyl-CoA + Acetyl-CoA (R13483, EC 2.3.1.16). Catalysed by acetyl-CoA acyltransferase: FHQ07_00640.
3,24-Dioxocholest-4-en-26-oyl-CoA => Propanoyl-CoA + 3-Oxochol-4-en-24-oyl-CoA. 3,24-Dioxocholest-4-en-26-oyl-CoA + CoA <=> 3-Oxochol-4-en-24-oyl-CoA + Propanoyl-CoA (R13467, EC 2.3.1.16). Catalysed by acetyl-CoA acyltransferase: FHQ07_00640.
3,22-Dioxochol-4-en-24-oyl-CoA => Acetyl-CoA + 3-Oxopregnene-20-carboxyl-CoA. 3,22-Dioxochol-4-en-24-oyl-CoA + CoA <=> 3-Oxopregnene-20-carboxyl-CoA + Acetyl-CoA (R13471, EC 2.3.1.16). Catalysed by acetyl-CoA acyltransferase: FHQ07_00640.

This pathway is Steroid degradation - Thermomonas aquatica.
KEGG pathway thes00984
Class: Metabolism > Xenobiotics biodegradation and metabolism
